XMP biosynthesis via de novo pathway in Corvus moneduloides

Class: Purine metabolism. Proteins placed by automatic annotation (unreviewed entries).

Sub-pathway: XMP from IMP
Step 1 of 1: IMP dehydrogenase (EC 1.1.1.205). Genes: IMPDH2 (A0A8C3D3K3)
  IMP + NAD(+) + H2O = XMP + NADH + H(+) [RHEA:11708]
